Citrate cycle (TCA cycle) - Oculina patagonica
KEGG pathway opg00020
Organism: Oculina patagonica
Derived from the reference map by orthology, which does not show that the pathway is active here.
Only part of this genome's gene assignments is listed here.
Class: Metabolism > Carbohydrate metabolism

The citrate cycle (TCA cycle, Krebs cycle) is an important aerobic pathway for the final steps of the oxidation of carbohydrates and fatty acids. The cycle starts with acetyl-CoA, the activated form of acetate, derived from glycolysis and pyruvate oxidation for carbohydrates and from beta oxidation of fatty acids. The two-carbon acetyl group in acetyl-CoA is transferred to the four-carbon compound of oxaloacetate to form the six-carbon compound of citrate. In a series of reactions two carbons in citrate are oxidized to CO2 and the reaction pathway supplies NADH for use in the oxidative phosphorylation and other metabolic processes. The pathway also supplies important precursor metabolites including 2-oxoglutarate. At the end of the cycle the remaining four-carbon part is transformed back to oxaloacetate. According to the genome sequence data, many organisms seem to lack genes for the full cycle, but contain genes for specific segments.

Reactions:
  Citrate <=> cis-Aconitate. Citrate <=> cis-Aconitate + H2O (R01325, EC 4.2.1.3). Catalysed by aconitate hydratase: LOC144632401 (144632401), LOC144641216 (144641216).
  cis-Aconitate <=> Isocitrate. Isocitrate <=> cis-Aconitate + H2O (R01900, EC 4.2.1.3). Catalysed by aconitate hydratase: LOC144632401, LOC144641216.
  Enzyme N6-(dihydrolipoyl)lysine <=> Enzyme N6-(lipoyl)lysine. Enzyme N6-(dihydrolipoyl)lysine + NAD+ <=> Enzyme N6-(lipoyl)lysine + NADH + H+ (R07618, EC 1.8.1.4). Catalysed by dihydrolipoyl dehydrogenase: LOC144653862 (144653862).
  Succinyl-CoA <=> Succinate. GTP + Succinate + CoA <=> GDP + Orthophosphate + Succinyl-CoA (R00432, EC 6.2.1.4). Catalysed by succinyl-CoA synthetase alpha subunit: LOC144643450 (144643450); succinyl-CoA synthetase beta subunit: LOC144628607 (144628607), LOC144664354 (144664354).
  Succinyl-CoA <=> Succinate. ITP + Succinate + CoA <=> IDP + Orthophosphate + Succinyl-CoA (R00727, EC 6.2.1.4). Catalysed by succinyl-CoA synthetase alpha subunit: LOC144643450; succinyl-CoA synthetase beta subunit: LOC144628607, LOC144664354.
  Fumarate <=> (S)-Malate. (S)-Malate <=> Fumarate + H2O (R01082, EC 4.2.1.2). Catalysed by fumarate hydratase, class II: LOC144634253 (144634253).
  Acetyl-CoA + Oxaloacetate <=> Citrate. ATP + Citrate + CoA <=> ADP + Orthophosphate + Acetyl-CoA + Oxaloacetate (R00352, EC 2.3.3.8). Catalysed by ATP citrate (pro-S)-lyase: LOC144660147 (144660147).
  Pyruvate => Oxaloacetate. ATP + Pyruvate + HCO3- <=> ADP + Orthophosphate + Oxaloacetate (R00344, EC 6.4.1.1). Catalysed by pyruvate carboxylase: LOC144634915 (144634915), LOC144634916 (144634916).
